Pathway: Valine, leucine and isoleucine degradation - Hyphomicrobium sp. MC1
KEGG pathway hmc00280
Organism: Hyphomicrobium sp. MC1 (Prokaryotes > Bacteria > Alphaproteobacteria > Hyphomicrobium)
The steps and any description are KEGG's general ones. This genome's genes are matched to them by orthology.
Class: Metabolism > Amino acid metabolism

## Propanoyl-CoA metabolism, propanoyl-CoA => succinyl-CoA (module M00741, complete in this genome)
1. Propanoyl-CoA => (S)-Methylmalonyl-CoA. ATP + Propanoyl-CoA + HCO3- <=> ADP + Orthophosphate + (S)-Methylmalonyl-CoA (R01859, EC 6.4.1.3). Catalysed by propionyl-CoA carboxylase alpha subunit: pccA (HYPMC_1183); propionyl-CoA carboxylase beta subunit: pccB (HYPMC_2533).
2. (S)-Methylmalonyl-CoA <=> (R)-Methylmalonyl-CoA. (R)-Methylmalonyl-CoA <=> (S)-Methylmalonyl-CoA (R02765, EC 5.1.99.1). Catalysed by methylmalonyl-CoA/ethylmalonyl-CoA epimerase: epi (HYPMC_2882).
3. (R)-Methylmalonyl-CoA <=> Succinyl-CoA (R00833, EC 5.4.99.2). Catalysed by methylmalonyl-CoA mutase: mutA (HYPMC_0886), mcmA (HYPMC_0878).

## Further reactions
  L-Leucine <=> 4-Methyl-2-oxopentanoate. L-Leucine + 2-Oxoglutarate <=> 4-Methyl-2-oxopentanoate + L-Glutamate (R01090, EC 2.6.1.42). Catalysed by branched-chain amino acid aminotransferase: HYPMC_0944.
  Enzyme N6-(dihydrolipoyl)lysine => Enzyme N6-(lipoyl)lysine. Enzyme N6-(dihydrolipoyl)lysine + NAD+ <=> Enzyme N6-(lipoyl)lysine + NADH + H+ (R07618, EC 1.8.1.4). Catalysed by dihydrolipoyl dehydrogenase: lpdA (HYPMC_0538), lpd (HYPMC_4522).
  3-Methylglutaconyl-CoA <=> (S)-3-Hydroxy-3-methylglutaryl-CoA. (S)-3-Hydroxy-3-methylglutaryl-CoA <=> 3-Methylglutaconyl-CoA + H2O (R02085, EC 4.2.1.18). Catalysed by methylglutaconyl-CoA hydratase: HYPMC_0165, HYPMC_3379.
  2-Methylbut-2-enoyl-CoA => (2S,3S)-3-Hydroxy-2-methylbutanoyl-CoA. (2S,3S)-3-Hydroxy-2-methylbutanoyl-CoA <=> 2-Methylbut-2-enoyl-CoA + H2O (R04204, EC 4.2.1.17). Catalysed by 3-hydroxyacyl-CoA dehydrogenase / enoyl-CoA hydratase / 3-hydroxybutyryl-CoA epimerase: HYPMC_2196.
  (2S,3S)-3-Hydroxy-2-methylbutanoyl-CoA <=> 2-Methylacetoacetyl-CoA. (2S,3S)-3-Hydroxy-2-methylbutanoyl-CoA + NAD+ <=> 2-Methylacetoacetyl-CoA + NADH + H+ (R04203, EC 1.1.1.35). Catalysed by 3-hydroxyacyl-CoA dehydrogenase / enoyl-CoA hydratase / 3-hydroxybutyryl-CoA epimerase: HYPMC_2196.
  Acetyl-CoA <=> Acetoacetyl-CoA. 2 Acetyl-CoA <=> CoA + Acetoacetyl-CoA (R00238, EC 2.3.1.9). Catalysed by acetyl-CoA C-acetyltransferase: HYPMC_2195, phaA (HYPMC_4080), phaA (HYPMC_4284).
  2-Methylprop-2-enoyl-CoA => (S)-3-Hydroxyisobutyryl-CoA. 2-Methylprop-2-enoyl-CoA + H2O <=> (S)-3-Hydroxyisobutyryl-CoA (R04224, EC 4.2.1.17). Catalysed by 3-hydroxyacyl-CoA dehydrogenase / enoyl-CoA hydratase / 3-hydroxybutyryl-CoA epimerase: HYPMC_2196.
  (S)-3-Hydroxyisobutyrate <=> (S)-Methylmalonate semialdehyde. (S)-3-Hydroxyisobutyrate + NAD+ <=> (S)-Methylmalonate semialdehyde + NADH + H+ (R05066, EC 1.1.1.31). Catalysed by 3-hydroxyisobutyrate dehydrogenase: HYPMC_1064, HYPMC_2316.
  (S)-Methylmalonate semialdehyde => Methylmalonate. (S)-Methylmalonate semialdehyde + NAD+ + H2O <=> Methylmalonate + NADH + H+ (R03869, EC 1.2.1.3). Catalysed by aldehyde dehydrogenase (NAD+): HYPMC_0256.
  3-Methylcrotonyl-CoA <=> 3-Hydroxyisovaleryl-CoA. 3-Hydroxyisovaleryl-CoA <=> 3-Methylcrotonyl-CoA + H2O (R04137, EC 4.2.1.17). Catalysed by 3-hydroxyacyl-CoA dehydrogenase / enoyl-CoA hydratase / 3-hydroxybutyryl-CoA epimerase: HYPMC_2196.
  Acetoacetate <=> Acetoacetyl-CoA. Succinyl-CoA + Acetoacetate <=> Succinate + Acetoacetyl-CoA (R00410, EC 2.8.3.5). Catalysed by 3-oxoacid CoA-transferase subunit A: atoD (HYPMC_0470); 3-oxoacid CoA-transferase subunit B: atoA (HYPMC_0469).
  L-Valine <=> 3-Methyl-2-oxobutanoic acid. L-Valine + 2-Oxoglutarate <=> 3-Methyl-2-oxobutanoic acid + L-Glutamate (R01214, EC 2.6.1.42). Catalysed by branched-chain amino acid aminotransferase: HYPMC_0944.
  2-Methyl-3-oxopropanoate => Propanoyl-CoA. 2-Methyl-3-oxopropanoate + CoA + NAD+ <=> Propanoyl-CoA + CO2 + NADH + H+ (R00922, EC 1.2.1.27). Catalysed by malonate-semialdehyde dehydrogenase (acetylating) / methylmalonate-semialdehyde dehydrogenase: HYPMC_2759.
  L-Isoleucine <=> (S)-3-Methyl-2-oxopentanoic acid. L-Isoleucine + 2-Oxoglutarate <=> (S)-3-Methyl-2-oxopentanoic acid + L-Glutamate (R02199, EC 2.6.1.42). Catalysed by branched-chain amino acid aminotransferase: HYPMC_0944.
  L-3-Aminoisobutanoate <=> (S)-Methylmalonate semialdehyde. L-Alanine + (S)-Methylmalonate semialdehyde <=> Pyruvate + L-3-Aminoisobutanoate (R04187, EC 2.6.1.18). Catalysed by beta-alanine--pyruvate transaminase: aptA (HYPMC_2758).

## Modules complete in this genome
  Propanoyl-CoA metabolism, propanoyl-CoA => succinyl-CoA (M00741)
